Glycolysis in Pseudomonas kairouanensis

Class: Carbohydrate degradation. Proteins placed by automatic annotation (unreviewed entries).

Sub-pathway: D-glyceraldehyde 3-phosphate and glycerone phosphate from D-glucose
Step 2 of 4: glucose-6-phosphate isomerase (EC 5.3.1.9). Genes: pgi (DYL59_19210, A0A4Z0ALR5)
  alpha-D-glucose 6-phosphate = beta-D-fructose 6-phosphate [RHEA:11816]
Step 4 of 4: fructose-bisphosphate aldolase (EC 4.1.2.13). Genes: fba (DYL59_17240, A0A4Z0ALX8)
  beta-D-fructose 1,6-bisphosphate = D-glyceraldehyde 3-phosphate + dihydroxyacetone phosphate [RHEA:14729]

Sub-pathway: D-glyceraldehyde 3-phosphate from glycerone phosphate
Step 1 of 1: triose-phosphate isomerase (EC 5.3.1.1). Genes: tpiA (DYL59_19130, A0A4Z0ALI3)
  D-glyceraldehyde 3-phosphate = dihydroxyacetone phosphate [RHEA:18585]

Sub-pathway: pyruvate from D-glyceraldehyde 3-phosphate
Step 2 of 5: phosphoglycerate kinase (EC 2.7.2.3). Genes: pgk (DYL59_17255, A0A4Z0AMB7)
  (2R)-3-phosphoglycerate + ATP = (2R)-3-phospho-glyceroyl phosphate + ADP [RHEA:14801]
Step 3 of 5: phosphoglycerate mutase (2,3-diphosphoglycerate-dependent) (EC 5.4.2.11); phosphoglycerate mutase (2,3-diphosphoglycerate-independent) (EC 5.4.2.12). Genes: gpmI (DYL59_10505, A0A4Z0ASH9)
  (2R)-2-phosphoglycerate = (2R)-3-phosphoglycerate [RHEA:15901]
Step 4 of 5: phosphopyruvate hydratase (EC 4.2.1.11). Genes: eno (DYL59_04030, A0A4Z0AZN2)
  (2R)-2-phosphoglycerate = phosphoenolpyruvate + H2O [RHEA:10164]
Step 5 of 5: pyruvate kinase (EC 2.7.1.40). Genes: pyk (DYL59_12720, A0A4Z0ATW5), pyk (DYL59_03250, A0A4Z0B103)
  pyruvate + ATP = phosphoenolpyruvate + ADP + H(+) [RHEA:18157]
